# Cytoskeleton organisation > microfilament network > actin-membrane compartment interaction > NET-type actin-membrane nexus protein families > actin-binding protein (NET2)

Organism: Zostera marina
Source: MapMan bin assignment (PLAZA 5.0)

Genes assigned to this bin (4):
- Zosma04g07900
- Zosma03g03130
- Zosma03g07830
- Zosma05g21480

Identifier: 20.2.5.1.2
Parent bin: Cytoskeleton organisation > microfilament network > actin-membrane compartment interaction > NET-type actin-membrane nexus protein families
